Ligand: nrxn3a
Organism: Danio rerio
Protein name: Neurexin-3a

Receptors in cell-cell communication lists:
1. clstn3 (Calsyntenin-3): listed by ConnectomeDB2025; inferred from the human pair; PMID 32434929
2. dag1: listed by ConnectomeDB2025; inferred from the human pair; PMID 11470830
3. lrrtm2: listed by ConnectomeDB2025; inferred from the human pair; PMID 20064387
4. nlgn1: listed by CellChatDB; NRXN signalling; cell-cell contact; KEGG: mmu04514
5. nlgn2a: listed by CellChatDB; NRXN signalling; cell-cell contact; KEGG: mmu04514
6. nlgn3a: listed by CellChatDB; NRXN signalling; cell-cell contact; KEGG: mmu04514